Biosynthesis of unsaturated fatty acids - Flavobacterium flavipigmentatum
KEGG pathway ffv01040
Organism: Flavobacterium flavipigmentatum (Prokaryotes > Bacteria > Bacteroidota > Flavobacterium)
Projected from a reference pathway through KEGG orthologs, so not all of it need apply to this organism.
Class: Metabolism > Lipid metabolism

Reactions:
(6Z,9Z,12Z,15Z,18Z,21Z)-Tetracosahexaenoyl-CoA => (2E,6Z,9Z,12Z,15Z,18Z,21Z)-Tetracosaheptaenoyl-CoA. (6Z,9Z,12Z,15Z,18Z,21Z)-Tetracosahexaenoyl-CoA + Oxygen <=> (2E,6Z,9Z,12Z,15Z,18Z,21Z)-Tetracosaheptaenoyl-CoA + Hydrogen peroxide (R07934, EC 1.3.3.6). Catalysed by acyl-CoA oxidase: LNP22_14985.
(6Z,9Z,12Z,15Z,18Z)-Tetracosapentaenoyl-CoA => (2E,6Z,9Z,12Z,15Z,18Z)-Tetracosahexaenoyl-CoA. (6Z,9Z,12Z,15Z,18Z)-Tetracosapentaenoyl-CoA + Oxygen <=> (2E,6Z,9Z,12Z,15Z,18Z)-Tetracosahexaenoyl-CoA + Hydrogen peroxide (R07950, EC 1.3.3.6). Catalysed by acyl-CoA oxidase: LNP22_14985.
Octadecanoyl-[acyl-carrier protein] => Oleoyl-[acyl-carrier protein]. Octadecanoyl-[acyl-carrier protein] + 2 Reduced ferredoxin + Oxygen + 2 H+ <=> Oleoyl-[acyl-carrier protein] + 2 Oxidized ferredoxin + 2 H2O (R03370, EC 1.14.19.2). Catalysed by acyl-[acyl-carrier protein] desaturase: LNP22_04955.
